Fatty acid synthesis in Faecalibacterium prausnitzii ERR2221188
Subsystem of AGORA2 Faecalibacterium prausnitzii ERR2221188, a genome-scale metabolic model of Faecalibacterium prausnitzii ERR2221188, version 2.01. It holds 106 reactions and 9 genes.

1. 10-methyl-undecanoyl-ACPmalonyl-[acyl-carrier-protein] C-acyltransferase (decarboxylating) (3OAS10M11), EC 2.3.1.41
   10-methyl-undecanoyl-ACP + H+ + Malonyl-[acyl-carrier protein] → 12-methyl-3-oxo-tridecanoyl-ACP + acyl carrier protein + CO2  (cytosol)
   Genes: ERR2221188.contigs.RAST.CDS.2743 and ERR2221188.contigs.RAST.CDS.2748

2. 12-methyl-3-oxo-tridecanoyl-ACPNADP+ oxidoreductase (3OAR12M13), EC 1.1.1.100
   12-methyl-3-oxo-tridecanoyl-ACP + H+ + NADPH ⇌ 12-methyl-3-hydroxy-tridecanoyl-ACP + NADP+  (cytosol)
   Genes: ERR2221188.contigs.RAST.CDS.250 or ERR2221188.contigs.RAST.CDS.875 or ERR2221188.contigs.RAST.CDS.2747

3. 12-methyl-tridecanoyl-ACPmalonyl-[acyl-carrier-protein] C-acyltransferase (decarboxylating) (3OAS12M13), EC 2.3.1.41
   12-methyl-tridecanoyl-ACP + H+ + Malonyl-[acyl-carrier protein] → 14-methyl-3-oxo-pentadecanoyl-ACP + acyl carrier protein + CO2  (cytosol)
   Genes: ERR2221188.contigs.RAST.CDS.2743 and ERR2221188.contigs.RAST.CDS.2748

4. 14-methyl-3-oxo-pentadecanoyl-ACPNADP+ oxidoreductase (3OAR14M15), EC 1.1.1.100
   14-methyl-3-oxo-pentadecanoyl-ACP + H+ + NADPH ⇌ 14-methyl-3-hydroxy-pentadecanoyl-ACP + NADP+  (cytosol)
   Genes: ERR2221188.contigs.RAST.CDS.250 or ERR2221188.contigs.RAST.CDS.875 or ERR2221188.contigs.RAST.CDS.2747

5. 2-methylpropionyl-ACPmalonyl-[acyl-carrier-protein] C-acyltransferase (decarboxylating) (3OAS2M3), EC 2.3.1.41
   2-methylpropionyl-ACP,isobutyryl-ACP + H+ + Malonyl-[acyl-carrier protein] → 4-methyl-3-oxo-pentanoyl-ACP + acyl carrier protein + CO2  (cytosol)
   Genes: ERR2221188.contigs.RAST.CDS.2748 and ERR2221188.contigs.RAST.CDS.2743

6. 4-methyl-3-oxo-pentanoyl-ACPNADP+ oxidoreductase (3OAR4M5), EC 1.1.1.100
   4-methyl-3-oxo-pentanoyl-ACP + H+ + NADPH ⇌ 4-methyl-3-hydroxy-pentanoyl-ACP + NADP+  (cytosol)
   Genes: ERR2221188.contigs.RAST.CDS.250 or ERR2221188.contigs.RAST.CDS.875 or ERR2221188.contigs.RAST.CDS.2747

7. 3-methylbutanoyl-ACPmalonyl-[acyl-carrier-protein] C-acyltransferase (decarboxylating) (3OAS3M4), EC 2.3.1.41
   3-methylbutanoyl-ACP,isovaleryl-ACP + H+ + Malonyl-[acyl-carrier protein] → 5-methyl-3-oxo-hexanoyl-ACP + acyl carrier protein + CO2  (cytosol)
   Genes: ERR2221188.contigs.RAST.CDS.2748 and ERR2221188.contigs.RAST.CDS.2743

8. 5-methyl-3-oxo-hexanoyl-ACPNADP+ oxidoreductase (3OAR5M6), EC 1.1.1.100
   5-methyl-3-oxo-hexanoyl-ACP + H+ + NADPH ⇌ 5-methyl-3-hydroxy-hexanoyl-ACP + NADP+  (cytosol)
   Genes: ERR2221188.contigs.RAST.CDS.250 or ERR2221188.contigs.RAST.CDS.2747 or ERR2221188.contigs.RAST.CDS.875

9. 5-methyl-3-hydroxy-hexanoyl-ACP hydro-lyase (3HAD5M6), EC 4.2.1.59
   5-methyl-3-hydroxy-hexanoyl-ACP → 5-methyl-trans-hex-2-enoyl-ACP + H2O  (cytosol)

10. 5mthex2eACP[c][e]:nad[c]P+ oxidoreductase (A-specific) (EAR5M6), EC 1.3.1.10
   5-methyl-trans-hex-2-enoyl-ACP + H+ + NADPH → 5-methyl-hexanoyl-ACP + NADP+  (cytosol)

11. 5-methyl-hexanoyl-ACPmalonyl-[acyl-carrier-protein] C-acyltransferase (decarboxylating) (3OAS5M6), EC 2.3.1.41
   5-methyl-hexanoyl-ACP + H+ + Malonyl-[acyl-carrier protein] → 7-methyl-3-oxo-octanoyl-ACP + acyl carrier protein + CO2  (cytosol)
   Genes: ERR2221188.contigs.RAST.CDS.2743 and ERR2221188.contigs.RAST.CDS.2748

12. 7-methyl-3-oxo-octanoyl-ACPNADP+ oxidoreductase (3OAR7M8), EC 1.1.1.100
   7-methyl-3-oxo-octanoyl-ACP + H+ + NADPH ⇌ 7-methyl-3-hydroxy-octanoyl-ACP + NADP+  (cytosol)
   Genes: ERR2221188.contigs.RAST.CDS.2747 or ERR2221188.contigs.RAST.CDS.875 or ERR2221188.contigs.RAST.CDS.250

13. 7-methyl-3-hydroxy-octanoyl-ACP hydro-lyase (3HAD7M8), EC 4.2.1.59
   7-methyl-3-hydroxy-octanoyl-ACP → 7-methyl-trans-oct-2-enoyl-ACP + H2O  (cytosol)

14. 7-methyl-trans-oct-2-enoyl-ACPNAD+ oxidoreductase (A-specific) (EAR7M8x), EC 1.3.1.9
   7-methyl-trans-oct-2-enoyl-ACP + H+ + NADH → 7-methyl-octanoyl-ACP + NAD+  (cytosol)

15. 7-methyl-octanoyl-ACPmalonyl-[acyl-carrier-protein] C-acyltransferase (decarboxylating) (3OAS7M8), EC 2.3.1.41
   7-methyl-octanoyl-ACP + H+ + Malonyl-[acyl-carrier protein] → 9-methyl-3-oxo-decanoyl-ACP + acyl carrier protein + CO2  (cytosol)
   Genes: ERR2221188.contigs.RAST.CDS.2743 and ERR2221188.contigs.RAST.CDS.2748

16. 9-methyl-3-oxo-decanoyl-ACPNADP+ oxidoreductase (3OAR9M10), EC 1.1.1.100
   9-methyl-3-oxo-decanoyl-ACP + H+ + NADPH ⇌ 9-methyl-3-hydroxy-decanoyl-ACP + NADP+  (cytosol)
   Genes: ERR2221188.contigs.RAST.CDS.875 or ERR2221188.contigs.RAST.CDS.2747 or ERR2221188.contigs.RAST.CDS.250

17. 9-methyl-3-hydroxy-decanoyl-ACP hydro-lyase (3HAD9M10), EC 4.2.1.59
   9-methyl-3-hydroxy-decanoyl-ACP → 9-methyl-trans-dec-2-enoyl-ACP + H2O  (cytosol)

18. 9mtdec2eACP[c][e]:nad[c]P+ oxidoreductase (A-specific (EAR9M10), EC 1.3.1.10
   9-methyl-trans-dec-2-enoyl-ACP + H+ + NADPH → 9-methyl-decanoyl-ACP + NADP+  (cytosol)

19. 9-methyl-decanoyl-ACPmalonyl-[acyl-carrier-protein] C-acyltransferase (decarboxylating) (3OAS9M10), EC 2.3.1.41
   9-methyl-decanoyl-ACP + H+ + Malonyl-[acyl-carrier protein] → 11-methyl-3-oxo-dodecanoyl-ACP + acyl carrier protein + CO2  (cytosol)
   Genes: ERR2221188.contigs.RAST.CDS.2748 and ERR2221188.contigs.RAST.CDS.2743

20. 11-methyl-3-oxo-dodecanoyl-ACPNADP+ oxidoreductase (3OAR11M12), EC 1.1.1.100
   11-methyl-3-oxo-dodecanoyl-ACP + H+ + NADPH ⇌ 11-methyl-3-hydroxy-dodecanoyl-ACP + NADP+  (cytosol)
   Genes: ERR2221188.contigs.RAST.CDS.875 or ERR2221188.contigs.RAST.CDS.2747 or ERR2221188.contigs.RAST.CDS.250

21. 11-methyl-3-hydroxy-dodecanoyl-ACP hydro-lyase (3HAD11M12), EC 4.2.1.59
   11-methyl-3-hydroxy-dodecanoyl-ACP → 11-methyl-trans-dodec-2-enoyl-ACP + H2O  (cytosol)

22. 11mtddec2eACP[c][e]:nad[c]P+ oxidoreductase (A-specific) (EAR11M12), EC 1.3.1.10
   11-methyl-trans-dodec-2-enoyl-ACP + H+ + NADPH → 11-methyl-dodecanoyl-ACP + NADP+  (cytosol)

23. 11-methyl-dodecanoyl-ACPmalonyl-[acyl-carrier-protein] C-acyltransferase (decarboxylating) (3OAS11M12), EC 2.3.1.41
   11-methyl-dodecanoyl-ACP + H+ + Malonyl-[acyl-carrier protein] → 13-methyl-3-oxo-tetra-decanoyl-ACP + acyl carrier protein + CO2  (cytosol)
   Genes: ERR2221188.contigs.RAST.CDS.2743 and ERR2221188.contigs.RAST.CDS.2748

24. 13-methyl-3-oxo-tetra-decanoyl-ACPNADP+ oxidoreductase (3OAR13M14), EC 1.1.1.100
   13-methyl-3-oxo-tetra-decanoyl-ACP + H+ + NADPH ⇌ 13-methyl-3-hydroxy-tetra-decanoyl-ACP + NADP+  (cytosol)
   Genes: ERR2221188.contigs.RAST.CDS.875 or ERR2221188.contigs.RAST.CDS.2747 or ERR2221188.contigs.RAST.CDS.250

25. 13-methyl-3-hydroxy-tetra-decanoyl-ACP hydro-lyase (3HAD13M14), EC 4.2.1.59
   13-methyl-3-hydroxy-tetra-decanoyl-ACP → 13-methyl-trans-tetra-dec-2-enoyl-ACP + H2O  (cytosol)

26. 13-methyl-trans-tetra-dec-2-enoyl-ACPNAD+ oxidoreductase (A-specific) (EAR13M14x), EC 1.3.1.9
   13-methyl-trans-tetra-dec-2-enoyl-ACP + H+ + NADH → 13-methyl-tetra-decanoyl-ACP + NAD+  (cytosol)

27. 13-methyl-tetra-decanoyl-ACPmalonyl-[acyl-carrier-protein] C-acyltransferase (decarboxylating) (3OAS13M14), EC 2.3.1.41
   13-methyl-tetra-decanoyl-ACP + H+ + Malonyl-[acyl-carrier protein] → 15-methyl-3-oxo-hexa-decanoyl-ACP + acyl carrier protein + CO2  (cytosol)
   Genes: ERR2221188.contigs.RAST.CDS.2748 and ERR2221188.contigs.RAST.CDS.2743

28. 15-methyl-3-oxo-hexa-decanoyl-ACPNADP+ oxidoreductase (3OAR15M16), EC 1.1.1.100
   15-methyl-3-oxo-hexa-decanoyl-ACP + H+ + NADPH ⇌ 15-methyl-3-hydroxy-hexa-decanoyl-ACP + NADP+  (cytosol)
   Genes: ERR2221188.contigs.RAST.CDS.875 or ERR2221188.contigs.RAST.CDS.2747 or ERR2221188.contigs.RAST.CDS.250

29. 15-methyl-3-hydroxy-hexa-decanoyl-ACP hydro-lyase (3HAD15M16), EC 4.2.1.59
   15-methyl-3-hydroxy-hexa-decanoyl-ACP → 15-methyl-trans-hexa-dec-2-enoyl-ACP + H2O  (cytosol)

30. 15mtpalm2eACP[c][e]:nad[c]P+ oxidoreductase (A-specific) (EAR15M16), EC 1.3.1.10
   15-methyl-trans-hexa-dec-2-enoyl-ACP + H+ + NADPH → 15-methyl-hexa-decanoyl-ACP + NADP+  (cytosol)

31. 4-methyl-3-oxo-hexanoyl-ACPmalonyl-[acyl-carrier-protein] C-acyltransferase (decarboxylating) (3OAS4M3O6), EC 2.3.1.41
   2-methylbutanoyl-ACP,2-methylbutyryl-ACP + H+ + Malonyl-[acyl-carrier protein] → 4-methyl-3-oxo-hexanoyl-ACP + acyl carrier protein + CO2  (cytosol)
   Genes: ERR2221188.contigs.RAST.CDS.2743 and ERR2221188.contigs.RAST.CDS.2748

32. 4-methyl-3-oxo-hexanoyl-ACPNADP+ oxidoreductase (3OAR4M6), EC 1.1.1.100
   4-methyl-3-oxo-hexanoyl-ACP + H+ + NADPH ⇌ 4-methyl-3-hydroxy-hexanoyl-ACP + NADP+  (cytosol)
   Genes: ERR2221188.contigs.RAST.CDS.2747 or ERR2221188.contigs.RAST.CDS.875 or ERR2221188.contigs.RAST.CDS.250

33. 4-methyl-3-hydroxy-hexanoyl-ACP hydro-lyase (3HAD4M6), EC 4.2.1.59
   4-methyl-3-hydroxy-hexanoyl-ACP → 4-methyl-trans-hex-2-enoyl-ACP + H2O  (cytosol)

34. 4mthex2eACP[c][e]:nad[c]P+ oxidoreductase (A-specific) (EAR4M6), EC 1.3.1.10
   4-methyl-trans-hex-2-enoyl-ACP + H+ + NADPH → 4-methyl-hexanoyl-ACP + NADP+  (cytosol)

35. 4-methyl-hexanoyl-ACPmalonyl-[acyl-carrier-protein] C-acyltransferase (decarboxylating) (3OAS4M6), EC 2.3.1.41
   4-methyl-hexanoyl-ACP + H+ + Malonyl-[acyl-carrier protein] → 6-methyl-3-oxo-octanoyl-ACP + acyl carrier protein + CO2  (cytosol)
   Genes: ERR2221188.contigs.RAST.CDS.2748 and ERR2221188.contigs.RAST.CDS.2743

36. 6-methyl-3-oxo-octanoyl-ACPNADP+ oxidoreductase (3OAR6M8), EC 1.1.1.100
   6-methyl-3-oxo-octanoyl-ACP + H+ + NADPH ⇌ 6-methyl-3-hydroxy-octanoyl-ACP + NADP+  (cytosol)
   Genes: ERR2221188.contigs.RAST.CDS.250 or ERR2221188.contigs.RAST.CDS.2747 or ERR2221188.contigs.RAST.CDS.875

37. 6-methyl-3-hydroxy-octanoyl-ACP hydro-lyase (3HAD6M8), EC 4.2.1.59
   6-methyl-3-hydroxy-octanoyl-ACP → 6-methyl-trans-oct-2-enoyl-ACP + H2O  (cytosol)

38. 6-methyl-trans-oct-2-enoyl-ACPNAD+ oxidoreductase (A-specific) (EAR6M8x), EC 1.3.1.9
   6-methyl-trans-oct-2-enoyl-ACP + H+ + NADH → 6-methyl-octanoyl-ACP + NAD+  (cytosol)

39. 6-methyl-octanoyl-ACPmalonyl-[acyl-carrier-protein] C-acyltransferase (decarboxylating) (3OAS6M8), EC 2.3.1.41
   6-methyl-octanoyl-ACP + H+ + Malonyl-[acyl-carrier protein] → 8-methyl-3-oxo-decanoyl-ACP + acyl carrier protein + CO2  (cytosol)
   Genes: ERR2221188.contigs.RAST.CDS.2748 and ERR2221188.contigs.RAST.CDS.2743

40. 8-methyl-3-oxo-decanoyl-ACPNADP+ oxidoreductase (3OAR8M10), EC 1.1.1.100
   8-methyl-3-oxo-decanoyl-ACP + H+ + NADPH ⇌ 8-methyl-3-hydroxy-decanoyl-ACP + NADP+  (cytosol)
   Genes: ERR2221188.contigs.RAST.CDS.250 or ERR2221188.contigs.RAST.CDS.2747 or ERR2221188.contigs.RAST.CDS.875

41. 8-methyl-3-hydroxy-decanoyl-ACP hydro-lyase (3HAD8M10), EC 4.2.1.59
   8-methyl-3-hydroxy-decanoyl-ACP → 8-methyl-trans-dec-2-enoyl-ACP + H2O  (cytosol)

42. 8-methyl-trans-dec-2-enoyl-ACPNAD+ oxidoreductase (A-specific) (EAR8M10x), EC 1.3.1.9
   8-methyl-trans-dec-2-enoyl-ACP + H+ + NADH → 8-methyl-decanoyl-ACP + NAD+  (cytosol)

43. 8-methyl-decanoyl-ACPmalonyl-[acyl-carrier-protein] C-acyltransferase (decarboxylating) (3OAS8M10), EC 2.3.1.41
   8-methyl-decanoyl-ACP + H+ + Malonyl-[acyl-carrier protein] → 10-methyl-3-oxo-dodecanoyl-ACP + acyl carrier protein + CO2  (cytosol)
   Genes: ERR2221188.contigs.RAST.CDS.2743 and ERR2221188.contigs.RAST.CDS.2748

44. 10-methyl-3-oxo-dodecanoyl-ACPNADP+ oxidoreductase (3OAR10M12), EC 1.1.1.100
   10-methyl-3-oxo-dodecanoyl-ACP + H+ + NADPH ⇌ 10-methyl-3-hydroxy-dodecanoyl-ACP + NADP+  (cytosol)
   Genes: ERR2221188.contigs.RAST.CDS.875 or ERR2221188.contigs.RAST.CDS.2747 or ERR2221188.contigs.RAST.CDS.250

45. 10-methyl-3-hydroxy-dodecanoyl-ACP hydro-lyase (3HAD10M12), EC 4.2.1.59
   10-methyl-3-hydroxy-dodecanoyl-ACP → 10-methyl-trans-dodec-2-enoyl-ACP + H2O  (cytosol)

46. 10mtddec2eACP[c][e]:nad[c]P+ oxidoreductase (A-specific) (EAR10M12), EC 1.3.1.10
   10-methyl-trans-dodec-2-enoyl-ACP + H+ + NADPH → 10-methyl-dodecanoyl-ACP + NADP+  (cytosol)

47. 10-methyl-dodecanoyl-ACPmalonyl-[acyl-carrier-protein] C-acyltransferase (decarboxylating) (3OAS10M12), EC 2.3.1.41
   10-methyl-dodecanoyl-ACP + H+ + Malonyl-[acyl-carrier protein] → 12-methyl-3-oxo-tetra-decanoyl-ACP + acyl carrier protein + CO2  (cytosol)
   Genes: ERR2221188.contigs.RAST.CDS.2748 and ERR2221188.contigs.RAST.CDS.2743

48. 12-methyl-3-oxo-tetra-decanoyl-ACPNADP+ oxidoreductase (3OAR12M14), EC 1.1.1.100
   12-methyl-3-oxo-tetra-decanoyl-ACP + H+ + NADPH ⇌ 12-methyl-3-hydroxy-tetra-decanoyl-ACP + NADP+  (cytosol)
   Genes: ERR2221188.contigs.RAST.CDS.250 or ERR2221188.contigs.RAST.CDS.875 or ERR2221188.contigs.RAST.CDS.2747

49. 12-methyl-3-hydroxy-tetra-decanoyl-ACP hydro-lyase (3HAD12M14), EC 4.2.1.59
   12-methyl-3-hydroxy-tetra-decanoyl-ACP → 12-methyl-trans-tetra-dec-2-enoyl-ACP + H2O  (cytosol)

50. 12mtmrs2eACP[c][e]:nad[c]P+ oxidoreductase (A-specific) (EAR12M14), EC 1.3.1.10
   12-methyl-trans-tetra-dec-2-enoyl-ACP + H+ + NADPH → 12-methyl-tetra-decanoyl-ACP + NADP+  (cytosol)

51. 12-methyl-tetra-decanoyl-ACPmalonyl-[acyl-carrier-protein] C-acyltransferase (decarboxylating) (3OAS12M14), EC 2.3.1.41
   12-methyl-tetra-decanoyl-ACP + H+ + Malonyl-[acyl-carrier protein] → 14-methyl-3-oxo-hexa-decanoyl-ACP + acyl carrier protein + CO2  (cytosol)
   Genes: ERR2221188.contigs.RAST.CDS.2743 and ERR2221188.contigs.RAST.CDS.2748

52. 14-methyl-3-oxo-hexa-decanoyl-ACPNADP+ oxidoreductase (3OAR14M16), EC 1.1.1.100
   14-methyl-3-oxo-hexa-decanoyl-ACP + H+ + NADPH ⇌ 14-methyl-3-hydroxy-hexa-decanoyl-ACP + NADP+  (cytosol)
   Genes: ERR2221188.contigs.RAST.CDS.250 or ERR2221188.contigs.RAST.CDS.875 or ERR2221188.contigs.RAST.CDS.2747

53. 14-methyl-3-hydroxy-hexa-decanoyl-ACP hydro-lyase (3HAD14M16), EC 4.2.1.59
   14-methyl-3-hydroxy-hexa-decanoyl-ACP → 14-methyl-trans-hexa-dec-2-enoyl-ACP + H2O  (cytosol)

54. 14mtpalm2eACP[c][e]:nad[c]P+ oxidoreductase (A-specific) (EAR14M16), EC 1.3.1.10
   14-methyl-trans-hexa-dec-2-enoyl-ACP + H+ + NADPH → 14-methyl-hexa-decanoyl-ACP + NADP+  (cytosol)

55. 4-methyl-pentanoyl-ACPmalonyl-[acyl-carrier-protein] C-acyltransferase (decarboxylating) (3OAS4M5), EC 2.3.1.41
   4-methyl-pentanoyl-ACP + H+ + Malonyl-[acyl-carrier protein] → 6-methyl-3-oxo-heptanoyl-ACP + acyl carrier protein + CO2  (cytosol)
   Genes: ERR2221188.contigs.RAST.CDS.2743 and ERR2221188.contigs.RAST.CDS.2748

56. 6-methyl-3-oxo-heptanoyl-ACPNADP+ oxidoreductase (3OAR6M7), EC 1.1.1.100
   6-methyl-3-oxo-heptanoyl-ACP + H+ + NADPH ⇌ 6-methyl-3-hydroxy-heptanoyl-ACP + NADP+  (cytosol)
   Genes: ERR2221188.contigs.RAST.CDS.250 or ERR2221188.contigs.RAST.CDS.875 or ERR2221188.contigs.RAST.CDS.2747

57. 6-methyl-heptanoyl-ACPmalonyl-[acyl-carrier-protein] C-acyltransferase (decarboxylating) (3OAS6M7), EC 2.3.1.41
   6-methyl-heptanoyl-ACP + H+ + Malonyl-[acyl-carrier protein] → 8-methyl-3-oxo-nonanoyl-ACP + acyl carrier protein + CO2  (cytosol)
   Genes: ERR2221188.contigs.RAST.CDS.2748 and ERR2221188.contigs.RAST.CDS.2743

58. 8-methyl-3-oxo-nonanoyl-ACPNADP+ oxidoreductase (3OAR8M9), EC 1.1.1.100
   8-methyl-3-oxo-nonanoyl-ACP + H+ + NADPH ⇌ 8-methyl-3-hydroxy-nonanoyl-ACP + NADP+  (cytosol)
   Genes: ERR2221188.contigs.RAST.CDS.250 or ERR2221188.contigs.RAST.CDS.875 or ERR2221188.contigs.RAST.CDS.2747

59. 8-methyl-nonanoyl-ACPmalonyl-[acyl-carrier-protein] C-acyltransferase (decarboxylating) (3OAS8M9), EC 2.3.1.41
   8-methyl-nonanoyl-ACP + H+ + Malonyl-[acyl-carrier protein] → 10-methyl-3-oxo-undecanoyl-ACP + acyl carrier protein + CO2  (cytosol)
   Genes: ERR2221188.contigs.RAST.CDS.2743 and ERR2221188.contigs.RAST.CDS.2748

60. 10-methyl-3-oxo-undecanoyl-ACPNADP+ oxidoreductase (3OAR10M11), EC 1.1.1.100
   10-methyl-3-oxo-undecanoyl-ACP + H+ + NADPH ⇌ 10-methyl-3-hydroxy-undecanoyl-ACP + NADP+  (cytosol)
   Genes: ERR2221188.contigs.RAST.CDS.250 or ERR2221188.contigs.RAST.CDS.875 or ERR2221188.contigs.RAST.CDS.2747

61. 3-hydroxyacyl-CoA ((R)-3-hydroxybutanoyl-CoA) (ECOAH1R), EC 4.2.1.55
   (R)-3-hydroxybutanoyl-CoA(4-) ⇌ crotonoyl-CoA(4-) + H2O  (cytosol)
   Genes: ERR2221188.contigs.RAST.CDS.2554

62. 3-hydroxyacyl-CoA dehydratase (3-hydroxybutanoyl-CoA) (ECOAH1), EC 4.2.1.17
   (S)-3-hydroxybutanoyl-CoA(4-) ⇌ crotonoyl-CoA(4-) + H2O  (cytosol)

63. Fatty-Acid- Coenzyme A Ligase (Tetradecanoate) (FACOAL140i), EC 6.2.1.3
   ATP + CoA + tetradecanoate (n-C14:0) → AMP + Diphosphate + Tetradecanoyl-CoA (n-C14:0CoA)  (cytosol)
   Genes: ERR2221188.contigs.RAST.CDS.735 or ERR2221188.contigs.RAST.CDS.701 or ERR2221188.contigs.RAST.CDS.702

64. C160 Fatty Acid Activation (FACOAL160i), EC 6.2.1.3
   ATP + CoA + Hexadecanoate (n-C16:0) → AMP + Palmitoyl-CoA (n-C16:0CoA) + Diphosphate  (cytosol)
   Genes: ERR2221188.contigs.RAST.CDS.701 or ERR2221188.contigs.RAST.CDS.735 or ERR2221188.contigs.RAST.CDS.702

65. Fatty-Acid- Coenzyme A Ligase (Hexadecenoate) (FACOAL161)
   ATP + CoA + Hexadecenoate (n-C16:1) ⇌ AMP + Hexadecenoyl-CoA (n-C16:1CoA) + Diphosphate  (cytosol)
   Genes: ERR2221188.contigs.RAST.CDS.735 or ERR2221188.contigs.RAST.CDS.701 or ERR2221188.contigs.RAST.CDS.702

66. C180 Fatty Acid Activation (FACOAL180i), EC 6.2.1.3
   ATP + CoA + octadecanoate (n-C18:0) → AMP + Diphosphate + Stearoyl-CoA (n-C18:0CoA)  (cytosol)
   Genes: ERR2221188.contigs.RAST.CDS.702 or ERR2221188.contigs.RAST.CDS.701 or ERR2221188.contigs.RAST.CDS.735

67. C181 Fatty Acid Activation (FACOAL181i), EC 6.2.1.3
   ATP + CoA + octadecenoate (n-C18:1) → AMP + Octadecenoyl-CoA (n-C18:1CoA) + Diphosphate  (cytosol)
   Genes: ERR2221188.contigs.RAST.CDS.701 or ERR2221188.contigs.RAST.CDS.735 or ERR2221188.contigs.RAST.CDS.702

68. fatty-acid--CoA ligase (ANTEISO15) (FACOALAI15), EC 6.2.1.3
   ATP + CoA + Fatty acid (Anteiso-C15:0) ⇌ fa4coa,Anteiso-C15:0 CoA Anteisopentadecanoyl-CoA + AMP + Diphosphate  (cytosol)
   Genes: ERR2221188.contigs.RAST.CDS.702 or ERR2221188.contigs.RAST.CDS.701 or ERR2221188.contigs.RAST.CDS.735

69. fatty-acid--CoA ligase (ANTEISO17) (FACOALAI17), EC 6.2.1.3
   ATP + CoA + Fatty acid (Anteiso-C17:0) ⇌ fa12coa,Anteiso-C17:0 CoA Anteisoheptadecanoyl-CoA + AMP + Diphosphate  (cytosol)
   Genes: ERR2221188.contigs.RAST.CDS.702 or ERR2221188.contigs.RAST.CDS.735 or ERR2221188.contigs.RAST.CDS.701

70. fatty-acid--CoA ligase (ISO14) (FACOALI14), EC 6.2.1.3
   ATP + CoA + Fatty acid (Iso-C14:0) ⇌ AMP + fa1coa,Iso-C14:0 CoA Isotetradecanoyl-CoA + Diphosphate  (cytosol)
   Genes: ERR2221188.contigs.RAST.CDS.702 or ERR2221188.contigs.RAST.CDS.735 or ERR2221188.contigs.RAST.CDS.701

71. fatty-acid--CoA ligase (ISO15) (FACOALI15), EC 6.2.1.3
   ATP + CoA + Fatty acid (Iso-C15:0) ⇌ AMP + fa3coa,Iso-C15:0 CoA Isopentadecanoyl-CoA + Diphosphate  (cytosol)
   Genes: ERR2221188.contigs.RAST.CDS.702 or ERR2221188.contigs.RAST.CDS.735 or ERR2221188.contigs.RAST.CDS.701

72. fatty-acid--CoA ligase (ISO16) (FACOALI16), EC 6.2.1.3
   ATP + CoA + Fatty acid (iso-C16:0) ⇌ AMP + fa6coa,Iso-C16:0 CoA Isohexadecanoyl-CoA + Diphosphate  (cytosol)
   Genes: ERR2221188.contigs.RAST.CDS.735 or ERR2221188.contigs.RAST.CDS.701 or ERR2221188.contigs.RAST.CDS.702

73. fatty-acid--CoA ligase (ISO17) (FACOALI17), EC 6.2.1.3
   ATP + CoA + Fatty acid (Iso-C17:0) ⇌ AMP + fa11coa, Iso-C17:0 CoA Isoheptadecanoyl-CoA + Diphosphate  (cytosol)
   Genes: ERR2221188.contigs.RAST.CDS.702 or ERR2221188.contigs.RAST.CDS.735 or ERR2221188.contigs.RAST.CDS.701

74. 3-hydroxyacyl-CoA dehydrogenase (acetoacetyl-CoA) (HACD1), EC 1.1.1.35
   Acetoacetyl-CoA + H+ + NADH ⇌ (S)-3-hydroxybutanoyl-CoA(4-) + NAD+  (cytosol)

75. beta-ketoacyl-ACP synthase (KAS14), EC 2.3.1.41
   Acetyl-ACP + H+ + Malonyl-[acyl-carrier protein] → acyl carrier protein + Acetoacetyl-ACP + CO2  (cytosol)
   Genes: ERR2221188.contigs.RAST.CDS.2748 and ERR2221188.contigs.RAST.CDS.2743

76. 3-oxoacyl-[acyl-carrier-protein] reductase (n-C4:0) (3OAR40), EC 1.1.1.100
   Acetoacetyl-ACP + H+ + NADPH ⇌ (3R)-3-Hydroxyacyl-[acyl-carrier protein] + NADP+  (cytosol)
   Genes: ERR2221188.contigs.RAST.CDS.2747 or ERR2221188.contigs.RAST.CDS.875 or ERR2221188.contigs.RAST.CDS.250

77. 3-hydroxyacyl-[acyl-carrier-protein] dehydratase (n-C4:0) (3HAD40), EC 4.2.1.59
   (3R)-3-Hydroxyacyl-[acyl-carrier protein] → But-2-enoyl-[acyl-carrier protein] + H2O  (cytosol)

78. enoyl-[acyl-carrier-protein] reductase (NADH) (n-C4:0) (EAR40x), EC 1.3.1.9
   But-2-enoyl-[acyl-carrier protein] + H+ + NADH → Butyryl-ACP (n-C4:0ACP) + NAD+  (cytosol)

79. 3-oxoacyl-[acyl-carrier-protein] synthase (n-C6:0) (3OAS60), EC 2.3.1.41
   Butyryl-ACP (n-C4:0ACP) + H+ + Malonyl-[acyl-carrier protein] → 3-Oxohexanoyl-[acyl-carrier protein] + acyl carrier protein + CO2  (cytosol)
   Genes: ERR2221188.contigs.RAST.CDS.2743 and ERR2221188.contigs.RAST.CDS.2748

80. 3-oxoacyl-[acyl-carrier-protein] reductase (n-C6:0) (3OAR60), EC 1.1.1.100
   3-Oxohexanoyl-[acyl-carrier protein] + H+ + NADPH ⇌ (R)-3-Hydroxyhexanoyl-[acyl-carrier protein] + NADP+  (cytosol)
   Genes: ERR2221188.contigs.RAST.CDS.875 or ERR2221188.contigs.RAST.CDS.2747 or ERR2221188.contigs.RAST.CDS.250

81. 3-hydroxyacyl-[acyl-carrier-protein] dehydratase (n-C6:0) (3HAD60), EC 4.2.1.59
   (R)-3-Hydroxyhexanoyl-[acyl-carrier protein] → H2O + trans-Hex-2-enoyl-[acyl-carrier protein]  (cytosol)

82. enoyl-[acyl-carrier-protein] reductase (NADH) (n-C6:0) (EAR60x), EC 1.3.1.9
   H+ + NADH + trans-Hex-2-enoyl-[acyl-carrier protein] → Hexanoyl-ACP (n-C6:0ACP) + NAD+  (cytosol)

83. 3-oxoacyl-[acyl-carrier-protein] synthase (n-C8:0) (3OAS80), EC 2.3.1.41
   H+ + Hexanoyl-ACP (n-C6:0ACP) + Malonyl-[acyl-carrier protein] → 3-Oxooctanoyl-[acyl-carrier protein] + acyl carrier protein + CO2  (cytosol)
   Genes: ERR2221188.contigs.RAST.CDS.2748 and ERR2221188.contigs.RAST.CDS.2743

84. 3-oxoacyl-[acyl-carrier-protein] reductase (n-C8:0) (3OAR80), EC 1.1.1.100
   3-Oxooctanoyl-[acyl-carrier protein] + H+ + NADPH ⇌ (R)-3-Hydroxyoctanoyl-[acyl-carrier protein] + NADP+  (cytosol)
   Genes: ERR2221188.contigs.RAST.CDS.2747 or ERR2221188.contigs.RAST.CDS.875 or ERR2221188.contigs.RAST.CDS.250

85. 3-hydroxyacyl-[acyl-carrier-protein] dehydratase (n-C8:0) (3HAD80), EC 4.2.1.59
   (R)-3-Hydroxyoctanoyl-[acyl-carrier protein] → H2O + trans-Oct-2-enoyl-[acyl-carrier protein]  (cytosol)

86. enoyl-[acyl-carrier-protein] reductase (NADH) (n-C8:0) (EAR80x), EC 1.3.1.9
   H+ + NADH + trans-Oct-2-enoyl-[acyl-carrier protein] → NAD+ + Octanoyl-ACP (n-C8:0ACP)  (cytosol)

87. 3-oxoacyl-[acyl-carrier-protein] synthase (n-C10:0) (3OAS100), EC 2.3.1.41
   H+ + Malonyl-[acyl-carrier protein] + Octanoyl-ACP (n-C8:0ACP) → 3-Oxodecanoyl-[acyl-carrier protein] + acyl carrier protein + CO2  (cytosol)
   Genes: ERR2221188.contigs.RAST.CDS.2748 and ERR2221188.contigs.RAST.CDS.2743

88. 3-oxoacyl-[acyl-carrier-protein] reductase (n-C10:0) (3OAR100), EC 1.1.1.100
   3-Oxodecanoyl-[acyl-carrier protein] + H+ + NADPH ⇌ (R)-3-Hydroxydecanoyl-[acyl-carrier protein] + NADP+  (cytosol)
   Genes: ERR2221188.contigs.RAST.CDS.2747 or ERR2221188.contigs.RAST.CDS.875 or ERR2221188.contigs.RAST.CDS.250

89. 3-hydroxyacyl-[acyl-carrier-protein] dehydratase (n-C10:0) (3HAD100), EC 4.2.1.59
   (R)-3-Hydroxydecanoyl-[acyl-carrier protein] → H2O + trans-Dec-2-enoyl-[acyl-carrier protein]  (cytosol)

90. enoyl-[acyl-carrier-protein] reductase (NADH) (n-C10:0) (EAR100x), EC 1.3.1.9
   H+ + NADH + trans-Dec-2-enoyl-[acyl-carrier protein] → Decanoyl-ACP (n-C10:0ACP) + NAD+  (cytosol)

91. 3-oxoacyl-[acyl-carrier-protein] synthase (n-C12:0) (3OAS120), EC 2.3.1.41
   Decanoyl-ACP (n-C10:0ACP) + H+ + Malonyl-[acyl-carrier protein] → 3-Oxododecanoyl-[acyl-carrier protein] + acyl carrier protein + CO2  (cytosol)
   Genes: ERR2221188.contigs.RAST.CDS.2748 and ERR2221188.contigs.RAST.CDS.2743

92. 3-oxoacyl-[acyl-carrier-protein] reductase (n-C12:0) (3OAR120), EC 1.1.1.100
   3-Oxododecanoyl-[acyl-carrier protein] + H+ + NADPH ⇌ (R)-3-Hydroxydodecanoyl-[acyl-carrier protein] + NADP+  (cytosol)
   Genes: ERR2221188.contigs.RAST.CDS.2747 or ERR2221188.contigs.RAST.CDS.875 or ERR2221188.contigs.RAST.CDS.250

93. 3-hydroxyacyl-[acyl-carrier-protein] dehydratase (n-C12:0) (3HAD120), EC 4.2.1.59
   (R)-3-Hydroxydodecanoyl-[acyl-carrier protein] → H2O + trans-Dodec-2-enoyl-[acyl-carrier protein]  (cytosol)

94. enoyl-[acyl-carrier-protein] reductase (NADH) (n-C12:0) (EAR120x), EC 1.3.1.9
   H+ + NADH + trans-Dodec-2-enoyl-[acyl-carrier protein] → Dodecanoyl-ACP (n-C12:0ACP) + NAD+  (cytosol)

95. 3-oxoacyl-[acyl-carrier-protein] synthase (n-C14:0) (3OAS140), EC 2.3.1.41
   Dodecanoyl-ACP (n-C12:0ACP) + H+ + Malonyl-[acyl-carrier protein] → 3-Oxotetradecanoyl-[acyl-carrier protein] + acyl carrier protein + CO2  (cytosol)
   Genes: ERR2221188.contigs.RAST.CDS.2748 and ERR2221188.contigs.RAST.CDS.2743

96. 3-oxoacyl-[acyl-carrier-protein] reductase (n-C14:0) (3OAR140), EC 1.1.1.100
   3-Oxotetradecanoyl-[acyl-carrier protein] + H+ + NADPH ⇌ (R)-3-Hydroxytetradecanoyl-[acyl-carrier protein] + NADP+  (cytosol)
   Genes: ERR2221188.contigs.RAST.CDS.875 or ERR2221188.contigs.RAST.CDS.2747 or ERR2221188.contigs.RAST.CDS.250

97. 3-hydroxyacyl-[acyl-carrier-protein] dehydratase (n-C14:0) (3HAD140), EC 4.2.1.59
   (R)-3-Hydroxytetradecanoyl-[acyl-carrier protein] → H2O + trans-Tetradec-2-enoyl-[acyl-carrier protein]  (cytosol)

98. enoyl-[acyl-carrier-protein] reductase (NADH) (n-C14:0) (EAR140x), EC 1.3.1.9
   H+ + NADH + trans-Tetradec-2-enoyl-[acyl-carrier protein] → Myristoyl-ACP (n-C14:0ACP) + NAD+  (cytosol)

99. 3-oxoacyl-[acyl-carrier-protein] synthase (n-C16:0) (3OAS160), EC 2.3.1.41
   H+ + Malonyl-[acyl-carrier protein] + Myristoyl-ACP (n-C14:0ACP) → 3-Oxohexadecanoyl-[acyl-carrier protein] + acyl carrier protein + CO2  (cytosol)
   Genes: ERR2221188.contigs.RAST.CDS.2743 and ERR2221188.contigs.RAST.CDS.2748

100. 3-oxoacyl-[acyl-carrier-protein] reductase (n-C16:0) (3OAR160), EC 1.1.1.100
   3-Oxohexadecanoyl-[acyl-carrier protein] + H+ + NADPH ⇌ R-3-hydroxypalmitoyl-[acyl-carrier protein] + NADP+  (cytosol)
   Genes: ERR2221188.contigs.RAST.CDS.250 or ERR2221188.contigs.RAST.CDS.875 or ERR2221188.contigs.RAST.CDS.2747

101. 3-hydroxyacyl-[acyl-carrier-protein] dehydratase (n-C16:0) (3HAD160), EC 4.2.1.59
   R-3-hydroxypalmitoyl-[acyl-carrier protein] → H2O + trans-Hexadec-2-enoyl-[acyl-carrier protein]  (cytosol)

102. enoyl-[acyl-carrier-protein] reductase (NADH) (n-C16:0) (EAR160x), EC 1.3.1.9
   H+ + NADH + trans-Hexadec-2-enoyl-[acyl-carrier protein] → NAD+ + Palmitoyl-ACP (n-C16:0ACP)  (cytosol)

103. 3-oxoacyl-[acyl-carrier-protein] synthase (n-C18:0) (3OAS180), EC 2.3.1.41
   H+ + Malonyl-[acyl-carrier protein] + Palmitoyl-ACP (n-C16:0ACP) → 3-Oxooctadecanoyl-[acyl-carrier protein] + acyl carrier protein + CO2  (cytosol)
   Genes: ERR2221188.contigs.RAST.CDS.2743 and ERR2221188.contigs.RAST.CDS.2748

104. 3-oxoacyl-[acyl-carrier-protein] reductase (n-C18:0) (3OAR180), EC 1.1.1.100
   3-Oxooctadecanoyl-[acyl-carrier protein] + H+ + NADPH ⇌ (R)-3-Hydroxyoctadecanoyl-[acyl-carrier protein] + NADP+  (cytosol)
   Genes: ERR2221188.contigs.RAST.CDS.2747 or ERR2221188.contigs.RAST.CDS.875 or ERR2221188.contigs.RAST.CDS.250

105. 3-hydroxyacyl-[acyl-carrier-protein] dehydratase (n-C18:0) (3HAD180), EC 4.2.1.59
   (R)-3-Hydroxyoctadecanoyl-[acyl-carrier protein] → H2O + trans-octadec-2-enoyl-[acyl-carrier protein]  (cytosol)

106. enoyl-[acyl-carrier-protein] reductase (NADH) (n-C18:0) (EAR180x), EC 1.3.1.9
   H+ + NADH + trans-octadec-2-enoyl-[acyl-carrier protein] → NAD+ + Octadecanoyl-ACP (n-C18:0ACP)  (cytosol)

Genes: ERR2221188.contigs.RAST.CDS.2747, ERR2221188.contigs.RAST.CDS.875, ERR2221188.contigs.RAST.CDS.250, ERR2221188.contigs.RAST.CDS.2748, ERR2221188.contigs.RAST.CDS.2743, ERR2221188.contigs.RAST.CDS.2554, ERR2221188.contigs.RAST.CDS.735, ERR2221188.contigs.RAST.CDS.701, ERR2221188.contigs.RAST.CDS.702